MapMan bin: RNA processing > RNA surveillance > mRNA deadenylation-dependent decay > mRNA decapping complex
Species: Populus trichocarpa
Database: MapMan bin assignment (PLAZA 5.0)
Identifier: 16.4.2.2
Parent bin: RNA processing > RNA surveillance > mRNA deadenylation-dependent decay
Child terms with annotated genes: RNA processing > RNA surveillance > mRNA deadenylation-dependent decay > mRNA decapping complex > regulatory component DCP1 (3); RNA processing > RNA surveillance > mRNA deadenylation-dependent decay > mRNA decapping complex > hydrolase component DCP2 (2); RNA processing > RNA surveillance > mRNA deadenylation-dependent decay > mRNA decapping complex > regulatory component DCP5 (2); RNA processing > RNA surveillance > mRNA deadenylation-dependent decay > mRNA decapping complex > scaffold component VCS (4)

RNA processing > RNA surveillance > mRNA deadenylation-dependent decay > mRNA decapping complex > regulatory component DCP1 (3):
- LOC7465252 (mRNA-decapping enzyme-like protein)
- LOC7460081 (mRNA-decapping enzyme-like protein)
- LOC18109444 (mRNA-decapping enzyme-like protein)

RNA processing > RNA surveillance > mRNA deadenylation-dependent decay > mRNA decapping complex > hydrolase component DCP2 (2):
LOC7458661, LOC7479883

RNA processing > RNA surveillance > mRNA deadenylation-dependent decay > mRNA decapping complex > regulatory component DCP5 (2):
- LOC18107407 (protein decapping 5)
- LOC7494549 (protein decapping 5)

RNA processing > RNA surveillance > mRNA deadenylation-dependent decay > mRNA decapping complex > scaffold component VCS (4):
LOC7471701, LOC7458458, LOC18103544, LOC18105985
